# Valine, leucine and isoleucine degradation - Xanthomonas vasicola pv. vasculorum
KEGG pathway xva00280
Organism: Xanthomonas vasicola pv. vasculorum (Prokaryotes > Bacteria > other Gammaproteobacteria > Xanthomonas)
The steps and any description are KEGG's general ones. This genome's genes are matched to them by orthology.
Class: Metabolism > Amino acid metabolism

Leucine degradation, leucine => acetoacetate + acetyl-CoA (module M00036, complete in this genome)
Step 1: L-Leucine <=> 4-Methyl-2-oxopentanoate. L-Leucine + 2-Oxoglutarate <=> 4-Methyl-2-oxopentanoate + L-Glutamate (R01090, EC 2.6.1.42). Catalysed by branched-chain amino acid aminotransferase: C7V42_05025.
Step 2: 4-Methyl-2-oxopentanoate + Enzyme N6-(lipoyl)lysine => [Dihydrolipoyllysine-residue (2-methylpropanoyl)transferase] S-(3-methylbutanoyl)dihydrolipoyllysine. 4-Methyl-2-oxopentanoate + Thiamin diphosphate <=> 3-Methyl-1-hydroxybutyl-ThPP + CO2 (R07601, EC 1.2.4.4). Catalysed by 2-oxoisovalerate dehydrogenase E1 component subunit alpha: pdhA (C7V42_02255); 2-oxoisovalerate dehydrogenase E1 component subunit beta: C7V42_02250. Then: 3-Methyl-1-hydroxybutyl-ThPP + Enzyme N6-(lipoyl)lysine <=> [Dihydrolipoyllysine-residue (2-methylpropanoyl)transferase] S-(3-methylbutanoyl)dihydrolipoyllysine + Thiamin diphosphate (R07602, EC 1.2.4.4). Catalysed by 2-oxoisovalerate dehydrogenase E1 component subunit alpha: pdhA; 2-oxoisovalerate dehydrogenase E1 component subunit beta: C7V42_02250.
Step 3: [Dihydrolipoyllysine-residue (2-methylpropanoyl)transferase] S-(3-methylbutanoyl)dihydrolipoyllysine => 3-Methylbutanoyl-CoA + Enzyme N6-(dihydrolipoyl)lysine. 3-Methylbutanoyl-CoA + Enzyme N6-(dihydrolipoyl)lysine <=> CoA + [Dihydrolipoyllysine-residue (2-methylpropanoyl)transferase] S-(3-methylbutanoyl)dihydrolipoyllysine (R04097, EC 2.3.1.168). Catalysed by 2-oxoisovalerate dehydrogenase E2 component (dihydrolipoyl transacylase): C7V42_02240.
Step 4: Enzyme N6-(dihydrolipoyl)lysine => Enzyme N6-(lipoyl)lysine. Enzyme N6-(dihydrolipoyl)lysine + NAD+ <=> Enzyme N6-(lipoyl)lysine + NADH + H+ (R07618, EC 1.8.1.4). Catalysed by dihydrolipoyl dehydrogenase: lpdA (C7V42_08295), lpdA (C7V42_18750).
Step 5: From the product of step 3: 3-Methylbutanoyl-CoA => 3-Methylcrotonyl-CoA. 3-Methylbutanoyl-CoA + FAD <=> 3-Methylcrotonyl-CoA + FADH2 (R04095, EC 1.3.8.4). Catalysed by isovaleryl-CoA dehydrogenase: C7V42_01175.
Step 6: 3-Methylcrotonyl-CoA => 3-Methylglutaconyl-CoA. ATP + 3-Methylcrotonyl-CoA + HCO3- <=> ADP + Orthophosphate + 3-Methylglutaconyl-CoA (R04138, EC 6.4.1.4). Catalysed by 3-methylcrotonyl-CoA carboxylase alpha subunit: C7V42_01165; 3-methylcrotonyl-CoA carboxylase beta subunit: C7V42_01170.
Step 7: 3-Methylglutaconyl-CoA <=> (S)-3-Hydroxy-3-methylglutaryl-CoA. (S)-3-Hydroxy-3-methylglutaryl-CoA <=> 3-Methylglutaconyl-CoA + H2O (R02085, EC 4.2.1.18). Catalysed by methylglutaconyl-CoA hydratase: C7V42_12705.
Step 8: (S)-3-Hydroxy-3-methylglutaryl-CoA => Acetoacetate. (S)-3-Hydroxy-3-methylglutaryl-CoA <=> Acetyl-CoA + Acetoacetate (R01360, EC 4.1.3.4). Catalysed by hydroxymethylglutaryl-CoA lyase: C7V42_12715.

Further reactions
- L-Leucine <=> 4-Methyl-2-oxopentanoate. L-Leucine + H2O + NAD+ <=> 4-Methyl-2-oxopentanoate + Ammonia + NADH + H+ (R01088, EC 1.4.1.9). Catalysed by leucine dehydrogenase: C7V42_07315.
- 3-Methyl-2-oxobutanoic acid + Thiamin diphosphate => 2-Methyl-1-hydroxypropyl-ThPP. 3-Methyl-2-oxobutanoic acid + Thiamin diphosphate <=> 2-Methyl-1-hydroxypropyl-ThPP + CO2 (R07599, EC 1.2.4.4). Catalysed by 2-oxoisovalerate dehydrogenase E1 component subunit alpha: pdhA; 2-oxoisovalerate dehydrogenase E1 component subunit beta: C7V42_02250.
- 2-Methyl-1-hydroxypropyl-ThPP + Enzyme N6-(lipoyl)lysine <=> [Dihydrolipoyllysine-residue (2-methylpropanoyl)transferase] S-(2-methylpropanoyl)dihydrolipoyllysine + Thiamin diphosphate (R07600, EC 1.2.4.4). Catalysed by 2-oxoisovalerate dehydrogenase E1 component subunit alpha: pdhA; 2-oxoisovalerate dehydrogenase E1 component subunit beta: C7V42_02250.
- (S)-3-Methyl-2-oxopentanoic acid + Thiamin diphosphate => 2-Methyl-1-hydroxybutyl-ThPP. (S)-3-Methyl-2-oxopentanoic acid + Thiamin diphosphate <=> 2-Methyl-1-hydroxybutyl-ThPP + CO2 (R07603, EC 1.2.4.4). Catalysed by 2-oxoisovalerate dehydrogenase E1 component subunit alpha: pdhA; 2-oxoisovalerate dehydrogenase E1 component subunit beta: C7V42_02250.
- Enzyme N6-(lipoyl)lysine + 2-Methyl-1-hydroxybutyl-ThPP => [Dihydrolipoyllysine-residue (2-methylpropanoyl)transferase] S-(2-methylbutanoyl)dihydrolipoyllysine + Thiamin diphosphate. 2-Methyl-1-hydroxybutyl-ThPP + Enzyme N6-(lipoyl)lysine <=> [Dihydrolipoyllysine-residue (2-methylpropanoyl)transferase] S-(2-methylbutanoyl)dihydrolipoyllysine + Thiamin diphosphate (R07604, EC 1.2.4.4). Catalysed by 2-oxoisovalerate dehydrogenase E1 component subunit alpha: pdhA; 2-oxoisovalerate dehydrogenase E1 component subunit beta: C7V42_02250.
- [Dihydrolipoyllysine-residue (2-methylpropanoyl)transferase] S-(2-methylbutanoyl)dihydrolipoyllysine => (S)-2-Methylbutanoyl-CoA + Enzyme N6-(dihydrolipoyl)lysine. (S)-2-Methylbutanoyl-CoA + Enzyme N6-(dihydrolipoyl)lysine <=> CoA + [Dihydrolipoyllysine-residue (2-methylpropanoyl)transferase] S-(2-methylbutanoyl)dihydrolipoyllysine (R03174, EC 2.3.1.168). Catalysed by 2-oxoisovalerate dehydrogenase E2 component (dihydrolipoyl transacylase): C7V42_02240.
- 2-Methylbut-2-enoyl-CoA => (2S,3S)-3-Hydroxy-2-methylbutanoyl-CoA. (2S,3S)-3-Hydroxy-2-methylbutanoyl-CoA <=> 2-Methylbut-2-enoyl-CoA + H2O (R04204, EC 4.2.1.17). Catalysed by 3-hydroxyacyl-CoA dehydrogenase / enoyl-CoA hydratase / 3-hydroxybutyryl-CoA epimerase: C7V42_07140.
- (2S,3S)-3-Hydroxy-2-methylbutanoyl-CoA <=> 2-Methylacetoacetyl-CoA. (2S,3S)-3-Hydroxy-2-methylbutanoyl-CoA + NAD+ <=> 2-Methylacetoacetyl-CoA + NADH + H+ (R04203, EC 1.1.1.35). Catalysed by 3-hydroxyacyl-CoA dehydrogenase / enoyl-CoA hydratase / 3-hydroxybutyryl-CoA epimerase: C7V42_07140.
- 2-Methylacetoacetyl-CoA => Propanoyl-CoA + Acetyl-CoA. Propanoyl-CoA + Acetyl-CoA <=> CoA + 2-Methylacetoacetyl-CoA (R00927, EC 2.3.1.16). Catalysed by acetyl-CoA acyltransferase: C7V42_11880.
- Acetyl-CoA <=> Acetoacetyl-CoA. 2 Acetyl-CoA <=> CoA + Acetoacetyl-CoA (R00238, EC 2.3.1.16, 2.3.1.9). Catalysed by acetyl-CoA C-acetyltransferase: C7V42_00885, C7V42_07305; acetyl-CoA acyltransferase: C7V42_11880.
- [Dihydrolipoyllysine-residue (2-methylpropanoyl)transferase] S-(2-methylpropanoyl)dihydrolipoyllysine => 2-Methylpropanoyl-CoA + Enzyme N6-(dihydrolipoyl)lysine. 2-Methylpropanoyl-CoA + Enzyme N6-(dihydrolipoyl)lysine <=> CoA + [Dihydrolipoyllysine-residue (2-methylpropanoyl)transferase] S-(2-methylpropanoyl)dihydrolipoyllysine (R02662, EC 2.3.1.168). Catalysed by 2-oxoisovalerate dehydrogenase E2 component (dihydrolipoyl transacylase): C7V42_02240.
- 2-Methylprop-2-enoyl-CoA => (S)-3-Hydroxyisobutyryl-CoA. 2-Methylprop-2-enoyl-CoA + H2O <=> (S)-3-Hydroxyisobutyryl-CoA (R04224, EC 4.2.1.17). Catalysed by 3-hydroxyacyl-CoA dehydrogenase / enoyl-CoA hydratase / 3-hydroxybutyryl-CoA epimerase: C7V42_07140.
- (S)-3-Hydroxyisobutyrate <=> (S)-Methylmalonate semialdehyde. (S)-3-Hydroxyisobutyrate + NAD+ <=> (S)-Methylmalonate semialdehyde + NADH + H+ (R05066, EC 1.1.1.31). Catalysed by 3-hydroxyisobutyrate dehydrogenase: mmsB (C7V42_07120).
- 3-Methylcrotonyl-CoA <=> 3-Hydroxyisovaleryl-CoA. 3-Hydroxyisovaleryl-CoA <=> 3-Methylcrotonyl-CoA + H2O (R04137, EC 4.2.1.17). Catalysed by 3-hydroxyacyl-CoA dehydrogenase / enoyl-CoA hydratase / 3-hydroxybutyryl-CoA epimerase: C7V42_07140.
- Acetoacetate <=> Acetoacetyl-CoA. Succinyl-CoA + Acetoacetate <=> Succinate + Acetoacetyl-CoA (R00410, EC 2.8.3.5). Catalysed by 3-oxoacid CoA-transferase subunit A: C7V42_18350; 3-oxoacid CoA-transferase subunit B: C7V42_18345.
- L-Valine <=> 3-Methyl-2-oxobutanoic acid. L-Valine + 2-Oxoglutarate <=> 3-Methyl-2-oxobutanoic acid + L-Glutamate (R01214, EC 2.6.1.42). Catalysed by branched-chain amino acid aminotransferase: C7V42_05025.
- L-Valine <=> 3-Methyl-2-oxobutanoic acid. L-Valine + H2O + NAD+ <=> 3-Methyl-2-oxobutanoic acid + Ammonia + NADH + H+ (R01434, EC 1.4.1.9). Catalysed by leucine dehydrogenase: C7V42_07315.
- 2-Methyl-3-oxopropanoate => Propanoyl-CoA. 2-Methyl-3-oxopropanoate + CoA + NAD+ <=> Propanoyl-CoA + CO2 + NADH + H+ (R00922, EC 1.2.1.27). Catalysed by malonate-semialdehyde dehydrogenase (acetylating) / methylmalonate-semialdehyde dehydrogenase: mmsA (C7V42_07100).
- L-Isoleucine <=> (S)-3-Methyl-2-oxopentanoic acid. L-Isoleucine + 2-Oxoglutarate <=> (S)-3-Methyl-2-oxopentanoic acid + L-Glutamate (R02199, EC 2.6.1.42). Catalysed by branched-chain amino acid aminotransferase: C7V42_05025.
- L-3-Aminoisobutanoate <=> (S)-Methylmalonate semialdehyde. L-Alanine + (S)-Methylmalonate semialdehyde <=> Pyruvate + L-3-Aminoisobutanoate (R04187, EC 2.6.1.18). Catalysed by beta-alanine--pyruvate transaminase: C7V42_09830.
- L-3-Aminoisobutanoate <=> (S)-Methylmalonate semialdehyde. L-3-Aminoisobutanoate + 2-Oxoglutarate <=> (S)-Methylmalonate semialdehyde + L-Glutamate (R04188, EC 2.6.1.22). Catalysed by 4-aminobutyrate aminotransferase / (S)-3-amino-2-methylpropionate transaminase / 5-aminovalerate transaminase: C7V42_21075.

Modules complete in this genome
- Leucine degradation, leucine => acetoacetate + acetyl-CoA (M00036)
